Transport, Inner Membrane in Pseudoalteromonas translucida KMM 520
Subsystem of EMBL GEMs Pseudoalteromonas translucida KMM 520, a genome-scale metabolic model of Pseudoalteromonas translucida KMM 520. It holds 147 reactions and 44 genes.
The model file names no subsystems; reactions are grouped by the subsystem or pathway that their identifiers have in BiGG, VMH, KEGG or MetaCyc, so a group may be only a fragment of its pathway.

reaction | equation | compartment | EC | gene rule | PMID
1,2 diacylglycerol transport via flipping (periplasm to cytoplasm, n-C16:1) | 1,2-Diacyl-sn-glycerol (dihexadec-9-enoyl, n-C16:1) [periplasm] => 1,2-Diacyl-sn-glycerol (dihexadec-9-enoyl, n-C16:1) [cytosol] | several | - | - | -
2-Acyl-sn-glycero-3-phosphatidate (n-C12:0) transporter via facilitated diffusion (periplasm) | 2-dodecanoyl-sn-glycerol 3-phosphate [periplasm] => 2-dodecanoyl-sn-glycerol 3-phosphate [cytosol] | several | - | - | -
2-Acyl-sn-glycero-3-phosphatidate (n-C14:0) transporter via facilitated diffusion (periplasm) | 2-tetradecanoyl-sn-glycerol 3-phosphate [periplasm] => 2-tetradecanoyl-sn-glycerol 3-phosphate [cytosol] | several | - | - | -
2-Acyl-sn-glycero-3-phosphatidate (n-C14:1) transporter via facilitated diffusion (periplasm) | 2-tetradec-7-enoyl-sn-glycerol 3-phosphate [periplasm] => 2-tetradec-7-enoyl-sn-glycerol 3-phosphate [cytosol] | several | - | - | -
2-Acyl-sn-glycero-3-phosphatidate (n-C16:0) transporter via facilitated diffusion (periplasm) | 2-hexadecanoyl-sn-glycerol 3-phosphate [periplasm] => 2-hexadecanoyl-sn-glycerol 3-phosphate [cytosol] | several | - | - | -
2-Acyl-sn-glycero-3-phosphatidate (n-C16:1) transporter via facilitated diffusion (periplasm) | 2-hexadec-9-enoyl-sn-glycerol 3-phosphate [periplasm] => 2-hexadec-9-enoyl-sn-glycerol 3-phosphate [cytosol] | several | - | - | -
2-Acyl-sn-glycero-3-phosphatidate (n-C18:0) transporter via facilitated diffusion (periplasm) | 2-octadecanoyl-sn-glycerol 3-phosphate [periplasm] => 2-octadecanoyl-sn-glycerol 3-phosphate [cytosol] | several | - | - | -
2-Acyl-sn-glycero-3-phosphatidate (n-C18:1) transporter via facilitated diffusion (periplasm) | 2-octadec-11-enoyl-sn-glycerol 3-phosphate [periplasm] => 2-octadec-11-enoyl-sn-glycerol 3-phosphate [cytosol] | several | - | - | -
2-Acyl-sn-glycero-3-phosphoethanolamine (n-C12:0) transporter via facilitated diffusion (periplasm) | 2-Acyl-sn-glycero-3-phosphoethanolamine (n-C12:0) [periplasm] => 2-Acyl-sn-glycero-3-phosphoethanolamine (n-C12:0) [cytosol] | several | - | - | -
2-Acyl-sn-glycero-3-phosphoethanolamine (n-C14:0) transporter via facilitated diffusion (periplasm) | 2-Acyl-sn-glycero-3-phosphoethanolamine (n-C14:0) [periplasm] => 2-Acyl-sn-glycero-3-phosphoethanolamine (n-C14:0) [cytosol] | several | - | - | -
2-Acyl-sn-glycero-3-phosphoethanolamine (n-C14:1) transporter via facilitated diffusion (periplasm) | 2-Acyl-sn-glycero-3-phosphoethanolamine (n-C14:1) [periplasm] => 2-Acyl-sn-glycero-3-phosphoethanolamine (n-C14:1) [cytosol] | several | - | - | -
2-Acyl-sn-glycero-3-phosphoethanolamine (n-C16:0) transporter via facilitated diffusion (periplasm) | 2-Acyl-sn-glycero-3-phosphoethanolamine (n-C16:0) [periplasm] => 2-Acyl-sn-glycero-3-phosphoethanolamine (n-C16:0) [cytosol] | several | - | - | -
2-Acyl-sn-glycero-3-phosphoethanolamine (n-C16:1) transporter via facilitated diffusion (periplasm) | 2-Acyl-sn-glycero-3-phosphoethanolamine (n-C16:1) [periplasm] => 2-Acyl-sn-glycero-3-phosphoethanolamine (n-C16:1) [cytosol] | several | - | - | -
2-Acyl-sn-glycero-3-phosphoethanolamine (n-C18:0) transporter via facilitated diffusion (periplasm) | 2-Acyl-sn-glycero-3-phosphoethanolamine (n-C18:0) [periplasm] => 2-Acyl-sn-glycero-3-phosphoethanolamine (n-C18:0) [cytosol] | several | - | - | -
2-Acyl-sn-glycero-3-phosphoethanolamine (n-C18:1) transporter via facilitated diffusion (periplasm) | 2-Acyl-sn-glycero-3-phosphoethanolamine (n-C18:1) [periplasm] => 2-Acyl-sn-glycero-3-phosphoethanolamine (n-C18:1) [cytosol] | several | - | - | -
2-Acyl-sn-glycero-3-phosphoglycerol (n-C12:0) transporter via facilitated diffusion (periplasm) | 2-Acyl-sn-glycero-3-phosphoglycerol (n-C12:0) [periplasm] => 2-Acyl-sn-glycero-3-phosphoglycerol (n-C12:0) [cytosol] | several | - | - | -
2-Acyl-sn-glycero-3-phosphoglycerol (n-C14:0) transporter via facilitated diffusion (periplasm) | 2-Acyl-sn-glycero-3-phosphoglycerol (n-C14:0) [periplasm] => 2-Acyl-sn-glycero-3-phosphoglycerol (n-C14:0) [cytosol] | several | - | - | -
2-Acyl-sn-glycero-3-phosphoglycerol (n-C14:1) transporter via facilitated diffusion (periplasm) | 2-Acyl-sn-glycero-3-phosphoglycerol (n-C14:1) [periplasm] => 2-Acyl-sn-glycero-3-phosphoglycerol (n-C14:1) [cytosol] | several | - | - | -
2-Acyl-sn-glycero-3-phosphoglycerol (n-C16:0) transporter via facilitated diffusion (periplasm) | 2-Acyl-sn-glycero-3-phosphoglycerol (n-C16:0) [periplasm] => 2-Acyl-sn-glycero-3-phosphoglycerol (n-C16:0) [cytosol] | several | - | - | -
2-Acyl-sn-glycero-3-phosphoglycerol (n-C16:1) transporter via facilitated diffusion (periplasm) | 2-Acyl-sn-glycero-3-phosphoglycerol (n-C16:1) [periplasm] => 2-Acyl-sn-glycero-3-phosphoglycerol (n-C16:1) [cytosol] | several | - | - | -
2-Acyl-sn-glycero-3-phosphoglycerol (n-C18:0) transporter via facilitated diffusion (periplasm) | 2-Acyl-sn-glycero-3-phosphoglycerol (n-C18:0) [periplasm] => 2-Acyl-sn-glycero-3-phosphoglycerol (n-C18:0) [cytosol] | several | - | - | -
2-Acyl-sn-glycero-3-phosphoglycerol (n-C18:1) transporter via facilitated diffusion (periplasm) | 2-Acyl-sn-glycero-3-phosphoglycerol (n-C18:1) [periplasm] => 2-Acyl-sn-glycero-3-phosphoglycerol (n-C18:1) [cytosol] | several | - | - | -
H+/Isovalerate symport (periplasm) | H+ [periplasm] + 3-Methylbutanoic acid [periplasm] => H+ [cytosol] + 3-Methylbutanoic acid [cytosol] | several | - | WP_058372634.1 | -
Na+/Isovalerate symport (periplasm) | Sodium [periplasm] + 3-Methylbutanoic acid [periplasm] => Sodium [cytosol] + 3-Methylbutanoic acid [cytosol] | several | - | WP_058372634.1 | -
4 hydroxyphenylacetate transport in via proton symport periplasm | H+ [periplasm] + 4-Hydroxyphenylacetate [periplasm] => H+ [cytosol] + 4-Hydroxyphenylacetate [cytosol] | several | - | WP_011327531.1 | -
5-Methylthio-D-ribose transport via proton symport (periplasm) | 5-Methylthio-D-ribose [cytosol] + H+ [cytosol] => 5-Methylthio-D-ribose [periplasm] + H+ [periplasm] | several | - | - | -
Acetoacetate transport via proton symport  (periplasm) | Acetoacetate [periplasm] + H+ [periplasm] <=> Acetoacetate [cytosol] + H+ [cytosol] | several | - | WP_058372312.1 | -
Acetaldehyde reversible transport (periplasm) | Acetaldehyde [periplasm] <=> Acetaldehyde [cytosol] | several | - | none (spontaneous) | -
N-acetylneuraminate proton symport (periplasm) | N-Acetylneuraminate [periplasm] + H+ [periplasm] => N-Acetylneuraminate [cytosol] + H+ [cytosol] | several | - | - | -
O-Acetyl-L-serine export via facilitated transport | O-Acetyl-L-serine [cytosol] => O-Acetyl-L-serine [periplasm] | several | - | WP_011327920.1 | -
Acetate reversible transport via proton symport (periplasm) | Acetate [periplasm] + H+ [periplasm] <=> Acetate [cytosol] + H+ [cytosol] | several | - | WP_058372634.1 | -
Na+/Acetate symport (periplasm) | Acetate [periplasm] + Sodium [periplasm] <=> Acetate [cytosol] + Sodium [cytosol] | several | - | WP_058372634.1 | -
Adenine transport via proton symport (reversible) (periplasm) | Adenine [periplasm] + H+ [periplasm] <=> Adenine [cytosol] + H+ [cytosol] | several | - | WP_083497539.1 | -
Adenosine transport in via proton symport (periplasm) | Adenosine [periplasm] + H+ [periplasm] <=> Adenosine [cytosol] + H+ [cytosol] | several | - | - | -
L-alanine transport in via sodium symport (periplasm) | L-Alanine [periplasm] + Sodium [periplasm] => L-Alanine [cytosol] + Sodium [cytosol] | several | - | WP_058373692.1 | -
Allantoin transport in via proton symport (periplasm) | Allantoin [periplasm] + H+ [periplasm] <=> Allantoin [cytosol] + H+ [cytosol] | several | - | - | -
L-arabinose transport via proton antiport (periplasm) | L-Arabinose [cytosol] + H+ [periplasm] => H+ [cytosol] + L-Arabinose [periplasm] | several | - | WP_058373052.1 | -
Arsenite transporter via sodium antiport (periplasm) | Arsenite [cytosol] + Sodium [periplasm] => Sodium [cytosol] + Arsenite [periplasm] | several | - | - | -
Arsenate reversible transport via symport (periplasm) | H+ [periplasm] + Arsenate [periplasm] <=> Arsenate [cytosol] + H+ [cytosol] | several | - | - | -
L-aspartate transport in via proton symport (periplasm) | L-Aspartate [periplasm] + H+ [periplasm] => L-Aspartate [cytosol] + H+ [cytosol] | several | - | WP_058373270.1 | -
Butyrate transport via proton symport, reversible (periplasm) | Butyrate (n-C4:0) [periplasm] + H+ [periplasm] <=> Butyrate (n-C4:0) [cytosol] + H+ [cytosol] | several | - | WP_058372312.1 or WP_058372634.1 | -
Butyrate transport via sodium symport (periplasm) | Butyrate (n-C4:0) [periplasm] + Sodium [periplasm] => Butyrate (n-C4:0) [cytosol] + Sodium [cytosol] | several | - | WP_058372634.1 | -
Chitobiose transport via PEP:Pyr PTS (periplasm) | Phosphoenolpyruvate [cytosol] + N,N'-diacetylchitobiose [periplasm] => Diacetylchitobiose-6-phosphate [cytosol] + Pyruvate [cytosol] | several | - | WP_058372750.1 | -
Pyruvate reversible transport via proton symport (periplasm) | H+ [periplasm] + Pyruvate [periplasm] <=> H+ [cytosol] + Pyruvate [cytosol] | several | - | WP_058372634.1 | -
CO2 transporter via diffusion (periplasm) | CO2 [periplasm] <=> CO2 [cytosol] | several | - | none (spontaneous) | -
Conyferyl alcohol transport via diffusion   periplasm | Coniferol [periplasm] <=> Coniferol [cytosol] | several | - | - | -
Cyanate transport via proton symport (periplasm) | Cyanate [periplasm] + H+ [periplasm] => Cyanate [cytosol] + H+ [cytosol] | several | - | WP_011329059.1 | -
L-cysteine export via ABC system (cytoplasm to periplasm) | ATP [cytosol] + L-Cysteine [cytosol] + H2O [cytosol] => ADP [cytosol] + H+ [cytosol] + Phosphate [cytosol] + L-Cysteine [periplasm] | several | 3.6.3.21 | WP_058373784.1 and WP_058373785.1 | -
L-cysteine export via facilitated transport | L-Cysteine [cytosol] => L-Cysteine [periplasm] | several | - | WP_011327920.1 | -
2-dehydro-3-deoxy-D-gluconate transport via proton symport, reversible (periplasm) | 2-Dehydro-3-deoxy-D-gluconate [periplasm] + H+ [periplasm] <=> 2-Dehydro-3-deoxy-D-gluconate [cytosol] + H+ [cytosol] | several | - | - | -
D-lactate transport via proton symport (periplasm) | H+ [periplasm] + D-Lactate [periplasm] <=> H+ [cytosol] + D-Lactate [cytosol] | several | - | - | -
Ethanol reversible transport via diffusion (periplasm) | Ethanol [periplasm] <=> Ethanol [cytosol] | several | - | none (spontaneous) | -
Fatty-acid--CoA ligase (isobutanoate transport via vectoral Co-A coupling) | ATP [cytosol] + CoA [cytosol] + H+ [periplasm] + Isobutyrate [periplasm] => AMP [cytosol] + H+ [cytosol] + Diphosphate [cytosol] + Isobutyryl-CoA [cytosol] | several | - | WP_058373600.1 | -
Fatty-acid--CoA ligase (butanoate transport via vectoral Co-A coupling) | ATP [cytosol] + CoA [cytosol] + Butyrate (n-C4:0) [periplasm] + H+ [periplasm] => AMP [cytosol] + Butanoyl-CoA [cytosol] + H+ [cytosol] + Diphosphate [cytosol] | several | - | WP_058373600.1 | -
Fatty-acid--CoA ligase (isovalerate transport via vectoral Co-A coupling) | ATP [cytosol] + CoA [cytosol] + H+ [periplasm] + 3-Methylbutanoic acid [periplasm] => AMP [cytosol] + H+ [cytosol] + Diphosphate [cytosol] + Isovaleryl-CoA [cytosol] | several | - | WP_058373600.1 | -
Formaldehyde transport via diffusion (periplasm) | Formaldehyde [periplasm] <=> Formaldehyde [cytosol] | several | - | none (spontaneous) | -
Iron (II) transport via ABC system (GTP) (periplasm) | GTP [cytosol] + H2O [cytosol] + Fe2+ [periplasm] => Fe2+ [cytosol] + GDP [cytosol] + H+ [cytosol] + Phosphate [cytosol] | several | - | WP_058372951.1 | -
Iron (III) transport via ABC system (GTP) (periplasm) | GTP [cytosol] + H2O [cytosol] + Fe3+ [periplasm] => Fe3+ [cytosol] + GDP [cytosol] + H+ [cytosol] + Phosphate [cytosol] | several | - | WP_058372951.1 | -
Enterochelin transport (secretion) | Enterochelin [cytosol] + H+ [periplasm] => H+ [cytosol] + Enterochelin [periplasm] | several | - | - | -
Formamide transport | Formamide [cytosol] <=> Formamide [periplasm] | several | - | - | -
Formate transport via diffusion (cytoplasm to periplasm) | Formate [cytosol] => Formate [periplasm] | several | - | - | -
D-fructuronate transport via proton symport, reversible (periplasm) | D-Fructuronate [periplasm] + H+ [periplasm] <=> D-Fructuronate [cytosol] + H+ [cytosol] | several | - | - | -
Sn-glycerol-3-phosphocholine transport via ABC system (periplasm) | ATP [cytosol] + H2O [cytosol] + Sn-Glycero-3-phosphocholine [periplasm] => ADP [cytosol] + Sn-Glycero-3-phosphocholine [cytosol] + H+ [cytosol] + Phosphate [cytosol] | several | - | - | -
D-galacturonate transport via proton symport, reversible (periplasm) | D-Galacturonate [periplasm] + H+ [periplasm] <=> D-Galacturonate [cytosol] + H+ [cytosol] | several | - | WP_058373841.1 | -
D-gluconate transport via proton symport, reversible (periplasm) | D-Gluconate [periplasm] + H+ [periplasm] <=> D-Gluconate [cytosol] + H+ [cytosol] | several | - | WP_058374050.1 or WP_058375067.1 | -
D-glucuronate transport via proton symport, reversible (periplasm) | D-Glucuronate [periplasm] + H+ [periplasm] <=> D-Glucuronate [cytosol] + H+ [cytosol] | several | - | WP_058373841.1 | -
L-glutamate transport via proton symport, reversible (periplasm) | L-Glutamate [periplasm] + H+ [periplasm] <=> L-Glutamate [cytosol] + H+ [cytosol] | several | - | WP_058373270.1 | -
Na+/glutamate symport (periplasm) | L-Glutamate [periplasm] + Sodium [periplasm] => L-Glutamate [cytosol] + Sodium [cytosol] | several | - | WP_058373820.1 | -
Glycine betaine transport via proton symport (periplasm) | Glycine betaine [periplasm] + H+ [periplasm] => Glycine betaine [cytosol] + H+ [cytosol] | several | - | - | -
Sn-Glycerol 2-phosphate transport via ABC system (periplasm) | ATP [cytosol] + H2O [cytosol] + Glycerol 2-phosphate [periplasm] => ADP [cytosol] + Glycerol 2-phosphate [cytosol] + H+ [cytosol] + Phosphate [cytosol] | several | - | - | -
D-glycerate transport via proton symport, reversible (periplasm) | (R)-Glycerate [periplasm] + H+ [periplasm] <=> (R)-Glycerate [cytosol] + H+ [cytosol] | several | - | - | -
Glycerol transport via channel (periplasm) | Glycerol [cytosol] <=> Glycerol [periplasm] | several | - | none (spontaneous) | -
Glycine transport in via sodium symport (periplasm) | Glycine [periplasm] + Sodium [periplasm] => Glycine [cytosol] + Sodium [cytosol] | several | - | WP_058373692.1 | -
Glutathione export via ABC system (cytoplasm to periplasm) | ATP [cytosol] + Reduced glutathione [cytosol] + H2O [cytosol] => ADP [cytosol] + H+ [cytosol] + Phosphate [cytosol] + Reduced glutathione [periplasm] | several | - | WP_058373784.1 and WP_058373785.1 | -
H2O transport via diffusion (periplasm) | H2O [periplasm] <=> H2O [cytosol] | several | - | none (spontaneous) | -
H2s transport (periplasm) | Hydrogen sulfide [cytosol] => Hydrogen sulfide [periplasm] | several | - | none (spontaneous) | -
Hexanoate transport via proton symport, reversible (periplasm) | H+ [periplasm] + Hexanoate (n-C6:0) [periplasm] <=> H+ [cytosol] + Hexanoate (n-C6:0) [cytosol] | several | - | WP_058372312.1 | -
L-homoserineserine efflux via proton symport | L-Homoserine [cytosol] + H+ [periplasm] => H+ [cytosol] + L-Homoserine [periplasm] | several | - | WP_058374873.1 or WP_058374890.1 | -
Indole transport via proton symport, irreversible (periplasm) | H+ [cytosol] + Indole [cytosol] => H+ [periplasm] + Indole [periplasm] | several | - | WP_058374944.1 or (WP_058374944.1 and WP_058374945.1) or (WP_058374177.1 and WP_058374944.1 and WP_058374945.1) | -
Na+/myo-inositol symporter (periplasm) | Myo-Inositol [periplasm] + Sodium [periplasm] => Myo-Inositol [cytosol] + Sodium [cytosol] | several | - | WP_058373586.1 | -
KDO(2)-lipid IV A transport via ABC system (periplasm) | ATP [cytosol] + H2O [cytosol] + KDO(2)-lipid IV(A) [cytosol] => ADP [cytosol] + H+ [cytosol] + Phosphate [cytosol] + KDO(2)-lipid IV(A) [periplasm] | several | - | WP_058373493.1 or WP_058374339.1 | -
L-alanyl-D-glutamate transport in via proton symport (periplasm) | L-alanine-D-glutamate [periplasm] + H+ [periplasm] => L-alanine-D-glutamate [cytosol] + H+ [cytosol] | several | - | WP_011328823.1 | -
L-alanyl-L-glutamate transport in via proton symport (periplasm) | L-alanine-L-glutamate [periplasm] + H+ [periplasm] => L-alanine-L-glutamate [cytosol] + H+ [cytosol] | several | - | WP_011328823.1 | -
Maltose transport via ABC system (periplasm) | ATP [cytosol] + H2O [cytosol] + Maltose [periplasm] => ADP [cytosol] + H+ [cytosol] + Maltose [cytosol] + Phosphate [cytosol] | several | 3.6.3.19 | - | -
Maltohexaose transport via ABC system (periplasm) | ATP [cytosol] + H2O [cytosol] + Maltohexaose [periplasm] => ADP [cytosol] + H+ [cytosol] + Maltohexaose [cytosol] + Phosphate [cytosol] | several | - | - | -
Melibiose transport in via antiport (periplasm) | Melibiose [cytosol] + H+ [periplasm] => H+ [cytosol] + Melibiose [periplasm] | several | - | WP_058373052.1 | -
Methanol reversible transport via diffusion (periplasm) | Methanol [periplasm] <=> Methanol [cytosol] | several | - | none (spontaneous) | -
Manganese (Mn+2) transport in via proton symport (periplasm) | H+ [periplasm] + Mn2+ [periplasm] => H+ [cytosol] + Mn2+ [cytosol] | several | - | WP_058373531.1 | -
Nicotinic acid uptake (periplasm) | Nicotinate [periplasm] => Nicotinate [cytosol] | several | - | - | -
NMN permease (periplasm) | NMN [periplasm] => NMN [cytosol] | several | - | WP_058374061.1 | -
Oxaloacetate transport via proton symport 2 H  periplasm | 2 H+ [periplasm] + Oxaloacetate [periplasm] => 2 H+ [cytosol] + Oxaloacetate [cytosol] | several | - | WP_058374890.1 | -
Phosphatidate transport via ABC system (n-C12:0, periplasm) | ATP [cytosol] + H2O [cytosol] + 1,2-didodecanoyl-sn-glycerol 3-phosphate [cytosol] => ADP [cytosol] + H+ [cytosol] + Phosphate [cytosol] + 1,2-didodecanoyl-sn-glycerol 3-phosphate [periplasm] | several | - | WP_058373493.1 or WP_058374339.1 | -
Phosphatidate transport via ABC system (n-C14:0, periplasm) | ATP [cytosol] + H2O [cytosol] + 1,2-ditetradecanoyl-sn-glycerol 3-phosphate [cytosol] => ADP [cytosol] + H+ [cytosol] + Phosphate [cytosol] + 1,2-ditetradecanoyl-sn-glycerol 3-phosphate [periplasm] | several | - | WP_058373493.1 or WP_058374339.1 | -
Phosphatidate transport via ABC system (n-C14:1, periplasm) | ATP [cytosol] + H2O [cytosol] + 1,2-ditetradec-7-enoyl-sn-glycerol 3-phosphate [cytosol] => ADP [cytosol] + H+ [cytosol] + Phosphate [cytosol] + 1,2-ditetradec-7-enoyl-sn-glycerol 3-phosphate [periplasm] | several | - | WP_058373493.1 or WP_058374339.1 | -
Phosphatidate transport via ABC system (n-C16:0, periplasm) | ATP [cytosol] + H2O [cytosol] + 1,2-dihexadecanoyl-sn-glycerol 3-phosphate [cytosol] => ADP [cytosol] + H+ [cytosol] + Phosphate [cytosol] + 1,2-dihexadecanoyl-sn-glycerol 3-phosphate [periplasm] | several | - | WP_058373493.1 or WP_058374339.1 | -
Phosphatidate transport via ABC system (n-C16:1, periplasm) | ATP [cytosol] + H2O [cytosol] + 1,2-dihexadec-9-enoyl-sn-glycerol 3-phosphate [cytosol] => ADP [cytosol] + H+ [cytosol] + Phosphate [cytosol] + 1,2-dihexadec-9-enoyl-sn-glycerol 3-phosphate [periplasm] | several | - | WP_058373493.1 or WP_058374339.1 | -
Phosphatidate transport via ABC system (n-C18:0, periplasm) | ATP [cytosol] + H2O [cytosol] + 1,2-dioctadecanoyl-sn-glycerol 3-phosphate [cytosol] => ADP [cytosol] + H+ [cytosol] + Phosphate [cytosol] + 1,2-dioctadecanoyl-sn-glycerol 3-phosphate [periplasm] | several | - | WP_058373493.1 or WP_058374339.1 | -
Phosphatidate transport via ABC system (n-C18:1, periplasm) | ATP [cytosol] + H2O [cytosol] + 1,2-dioctadec-11-enoyl-sn-glycerol 3-phosphate [cytosol] => ADP [cytosol] + H+ [cytosol] + Phosphate [cytosol] + 1,2-dioctadec-11-enoyl-sn-glycerol 3-phosphate [periplasm] | several | - | WP_058373493.1 or WP_058374339.1 | -
Phosphatidylethanolamine transport via ABC system (n-C12:0, periplasm) | ATP [cytosol] + H2O [cytosol] + Phosphatidylethanolamine (didodecanoyl, n-C12:0) [cytosol] => ADP [cytosol] + H+ [cytosol] + Phosphate [cytosol] + Phosphatidylethanolamine (didodecanoyl, n-C12:0) [periplasm] | several | - | WP_058373493.1 or WP_058373524.1 or WP_058374339.1 | -
Phosphatidylethanolamine transport via ABC system (n-C14:0, periplasm) | ATP [cytosol] + H2O [cytosol] + Phosphatidylethanolamine (ditetradecanoyl, n-C14:0) [cytosol] => ADP [cytosol] + H+ [cytosol] + Phosphate [cytosol] + Phosphatidylethanolamine (ditetradecanoyl, n-C14:0) [periplasm] | several | - | WP_058373493.1 or WP_058374339.1 | -
Phosphatidylethanolamine transport via ABC system (n-C14:1, periplasm) | ATP [cytosol] + H2O [cytosol] + Phosphatidylethanolamine (ditetradec-7-enoyl, n-C14:1) [cytosol] => ADP [cytosol] + H+ [cytosol] + Phosphate [cytosol] + Phosphatidylethanolamine (ditetradec-7-enoyl, n-C14:1) [periplasm] | several | - | WP_058373493.1 or WP_058374339.1 | -
Phosphatidylethanolamine transport via ABC system (n-C16:0, periplasm) | ATP [cytosol] + H2O [cytosol] + Phosphatidylethanolamine (dihexadecanoyl, n-C16:0) [cytosol] => ADP [cytosol] + H+ [cytosol] + Phosphate [cytosol] + Phosphatidylethanolamine (dihexadecanoyl, n-C16:0) [periplasm] | several | - | WP_058373493.1 or WP_058373524.1 or WP_058374339.1 | -
Phosphatidylethanolamine transport via ABC system (n-C16:1, periplasm) | ATP [cytosol] + H2O [cytosol] + Phosphatidylethanolamine (dihexadec-9enoyl, n-C16:1) [cytosol] => ADP [cytosol] + H+ [cytosol] + Phosphate [cytosol] + Phosphatidylethanolamine (dihexadec-9enoyl, n-C16:1) [periplasm] | several | - | WP_058373493.1 or WP_058373524.1 or WP_058374339.1 | -
Phosphatidylethanolamine transport via ABC system (n-C18:0, periplasm) | ATP [cytosol] + H2O [cytosol] + Phosphatidylethanolamine (dioctadecanoyl, n-C18:0) [cytosol] => ADP [cytosol] + H+ [cytosol] + Phosphate [cytosol] + Phosphatidylethanolamine (dioctadecanoyl, n-C18:0) [periplasm] | several | - | WP_058373493.1 or WP_058373524.1 or WP_058374339.1 | -
Phosphatidylethanolamine transport via ABC system (n-C18:1, periplasm) | ATP [cytosol] + H2O [cytosol] + Phosphatidylethanolamine (dioctadec-11-enoyl, n-C18:1) [cytosol] => ADP [cytosol] + H+ [cytosol] + Phosphate [cytosol] + Phosphatidylethanolamine (dioctadec-11-enoyl, n-C18:1) [periplasm] | several | - | WP_058373493.1 or WP_058373524.1 or WP_058374339.1 | -
Phosphatidylglycerol transport via ABC system (n-C12:0, periplasm) | ATP [cytosol] + H2O [cytosol] + Phosphatidylglycerol (didodecanoyl, n-C12:0) [cytosol] => ADP [cytosol] + H+ [cytosol] + Phosphate [cytosol] + Phosphatidylglycerol (didodecanoyl, n-C12:0) [periplasm] | several | - | WP_058373493.1 or WP_058374339.1 | -
Phosphatidylglycerol transport via ABC system (n-C14:0, periplasm) | ATP [cytosol] + H2O [cytosol] + Phosphatidylglycerol (ditetradecanoyl, n-C14:0) [cytosol] => ADP [cytosol] + H+ [cytosol] + Phosphate [cytosol] + Phosphatidylglycerol (ditetradecanoyl, n-C14:0) [periplasm] | several | - | WP_058373493.1 or WP_058374339.1 | -
Phosphatidylglycerol transport via ABC system (n-C14:1, periplasm) | ATP [cytosol] + H2O [cytosol] + Phosphatidylglycerol (ditetradec-7-enoyl, n-C14:1) [cytosol] => ADP [cytosol] + H+ [cytosol] + Phosphate [cytosol] + Phosphatidylglycerol (ditetradec-7-enoyl, n-C14:1) [periplasm] | several | - | WP_058373493.1 or WP_058374339.1 | -
Phosphatidylglycerol transport via ABC system (n-C16:0, periplasm) | ATP [cytosol] + H2O [cytosol] + Phosphatidylglycerol (dihexadecanoyl, n-C16:0) [cytosol] => ADP [cytosol] + H+ [cytosol] + Phosphate [cytosol] + Phosphatidylglycerol (dihexadecanoyl, n-C16:0) [periplasm] | several | - | WP_058373493.1 or WP_058374339.1 | -
Phosphatidylglycerol transport via ABC system (n-C16:1, periplasm) | ATP [cytosol] + H2O [cytosol] + Phosphatidylglycerol (dihexadec-9-enoyl, n-C16:1) [cytosol] => ADP [cytosol] + H+ [cytosol] + Phosphate [cytosol] + Phosphatidylglycerol (dihexadec-9-enoyl, n-C16:1) [periplasm] | several | - | WP_058373493.1 or WP_058374339.1 | -
Phosphatidylglycerol transport via ABC system (n-C18:0, periplasm) | ATP [cytosol] + H2O [cytosol] + Phosphatidylglycerol (dioctadecanoyl, n-C18:0) [cytosol] => ADP [cytosol] + H+ [cytosol] + Phosphate [cytosol] + Phosphatidylglycerol (dioctadecanoyl, n-C18:0) [periplasm] | several | - | WP_058373493.1 or WP_058374339.1 | -
Phosphatidylglycerol transport via ABC system (n-C18:1, periplasm) | ATP [cytosol] + H2O [cytosol] + Phosphatidylglycerol (dioctadec-11-enoyl, n-C18:1) [cytosol] => ADP [cytosol] + H+ [cytosol] + Phosphate [cytosol] + Phosphatidylglycerol (dioctadec-11-enoyl, n-C18:1) [periplasm] | several | - | WP_058373493.1 or WP_058374339.1 | -
Phosphatidylglycerophosphate transport via ABC system (n-C12:0, periplasm) | ATP [cytosol] + H2O [cytosol] + Phosphatidylglycerophosphate (didodecanoyl, n-C12:0) [cytosol] => ADP [cytosol] + H+ [cytosol] + Phosphate [cytosol] + Phosphatidylglycerophosphate (didodecanoyl, n-C12:0) [periplasm] | several | - | WP_058373493.1 or WP_058373524.1 or WP_058374339.1 | -
Phosphatidylglycerophosphate transport via ABC system (n-C14:0, periplasm) | ATP [cytosol] + H2O [cytosol] + Phosphatidylglycerophosphate (ditetradecanoyl, n-C14:0) [cytosol] => ADP [cytosol] + H+ [cytosol] + Phosphate [cytosol] + Phosphatidylglycerophosphate (ditetradecanoyl, n-C14:0) [periplasm] | several | - | WP_058373493.1 or WP_058374339.1 | -
Phosphatidylglycerophosphate transport via ABC system (n-C14:1, periplasm) | ATP [cytosol] + H2O [cytosol] + Phosphatidylglycerophosphate (ditetradec-7-enoyl, n-C14:1) [cytosol] => ADP [cytosol] + H+ [cytosol] + Phosphate [cytosol] + Phosphatidylglycerophosphate (ditetradec-7-enoyl, n-C14:1) [periplasm] | several | - | WP_058373493.1 or WP_058374339.1 | -
Phosphatidylglycerophosphate transport via ABC system (n-C16:0, periplasm) | ATP [cytosol] + H2O [cytosol] + Phosphatidylglycerophosphate (dihexadecanoyl, n-C16:0) [cytosol] => ADP [cytosol] + H+ [cytosol] + Phosphate [cytosol] + Phosphatidylglycerophosphate (dihexadecanoyl, n-C16:0) [periplasm] | several | - | WP_058373493.1 or WP_058373524.1 or WP_058374339.1 | -
Phosphatidylglycerophosphate transport via ABC system (n-C16:1, periplasm) | ATP [cytosol] + H2O [cytosol] + Phosphatidylglycerophosphate (dihexadec-9-enoyl, n-C16:1) [cytosol] => ADP [cytosol] + H+ [cytosol] + Phosphate [cytosol] + Phosphatidylglycerophosphate (dihexadec-9-enoyl, n-C16:1) [periplasm] | several | - | WP_058373493.1 or WP_058373524.1 or WP_058374339.1 | -
Phosphatidylglycerophosphate transport via ABC system (n-C18:0, periplasm) | ATP [cytosol] + H2O [cytosol] + Phosphatidylglycerophosphate (dioctadecanoyl, n-C18:0) [cytosol] => ADP [cytosol] + H+ [cytosol] + Phosphate [cytosol] + Phosphatidylglycerophosphate (dioctadecanoyl, n-C18:0) [periplasm] | several | - | WP_058373493.1 or WP_058373524.1 or WP_058374339.1 | -
Phosphatidylglycerophosphate transport via ABC system (n-C18:1, periplasm) | ATP [cytosol] + H2O [cytosol] + Phosphatidylglycerophosphate (dioctadec-11-enoyl, n-C18:1) [cytosol] => ADP [cytosol] + H+ [cytosol] + Phosphate [cytosol] + Phosphatidylglycerophosphate (dioctadec-11-enoyl, n-C18:1) [periplasm] | several | - | WP_058373493.1 or WP_058373524.1 or WP_058374339.1 | -
L-phenylalanine reversible transport via proton symport (periplasm) | H+ [periplasm] + L-Phenylalanine [periplasm] <=> H+ [cytosol] + L-Phenylalanine [cytosol] | several | - | WP_058374811.1 | -
Pantothenate sodium symporter (periplasm) | Sodium [periplasm] + (R)-Pantothenate [periplasm] => Sodium [cytosol] + (R)-Pantothenate [cytosol] | several | - | WP_058374769.1 or WP_058375037.1 | -
Propanal transport via channel (periplasm) | Propanal [cytosol] <=> Propanal [periplasm] | several | - | - | -
H+/Propionate symporter (periplasm) | H+ [periplasm] + Propionate (n-C3:0) [periplasm] => H+ [cytosol] + Propionate (n-C3:0) [cytosol] | several | - | WP_058372634.1 | -
Na+/Propionate symporter (periplasm) | Sodium [periplasm] + Propionate (n-C3:0) [periplasm] => Sodium [cytosol] + Propionate (n-C3:0) [cytosol] | several | - | WP_058372634.1 or WP_058374776.1 | -
3-phenylpropionate transport via proton symport, reversible (periplasm) | H+ [periplasm] + Phenylpropanoate [periplasm] <=> H+ [cytosol] + Phenylpropanoate [cytosol] | several | - | - | -
L-Prolinylglycine (Pro-Gly) transport via ABC system (periplasm) | ATP [cytosol] + H2O [cytosol] + L-Prolinylglycine [periplasm] => ADP [cytosol] + H+ [cytosol] + Phosphate [cytosol] + L-Prolinylglycine [cytosol] | several | - | - | -
Na+/Proline-L symporter (periplasm) | Sodium [periplasm] + L-Proline [periplasm] => Sodium [cytosol] + L-Proline [cytosol] | several | - | WP_058374776.1 | -
Putrescine transport via ABC system (periplasm) | ATP [cytosol] + H2O [cytosol] + Putrescine [periplasm] => ADP [cytosol] + H+ [cytosol] + Phosphate [cytosol] + Putrescine [cytosol] | several | 3.6.3.31 | WP_058374862.1 | -
Pyruvate transport via sodium symport | Sodium [periplasm] + Pyruvate [periplasm] => Sodium [cytosol] + Pyruvate [cytosol] | several | - | WP_058372634.1 | -
Salmochelin S4 transport via ABC system periplasm | ATP [cytosol] + H2O [cytosol] + Salmochelin-S4 [cytosol] => ADP [cytosol] + H+ [cytosol] + Phosphate [cytosol] + Salmochelin-S4 [periplasm] | several | - | - | -
L-serine reversible transport via proton symport (periplasm) | H+ [periplasm] + L-Serine [periplasm] <=> H+ [cytosol] + L-Serine [cytosol] | several | - | WP_058372351.1 | -
L-serine via sodium symport (periplasm) | Sodium [periplasm] + L-Serine [periplasm] => Sodium [cytosol] + L-Serine [cytosol] | several | - | WP_058373695.1 | -
Spermidine transport out via proton antiport (periplasm) | Spermidine [cytosol] + H+ [periplasm] => H+ [cytosol] + Spermidine [periplasm] | several | - | WP_011329111.1 and WP_058374080.1 | -
D-tartrate transport via proton symport (3 H) (periplasm) | 3 H+ [periplasm] + D-tartrate [periplasm] => 3 H+ [cytosol] + D-tartrate [cytosol] | several | - | - | -
Taurine transport via ABC system (periplasm) | ATP [cytosol] + H2O [cytosol] + Taurine [periplasm] => ADP [cytosol] + H+ [cytosol] + Phosphate [cytosol] + Taurine [cytosol] | several | 3.6.3.36 | - | -
L-tryptophan reversible transport via proton symport (periplasm) | H+ [periplasm] + L-Tryptophan [periplasm] <=> H+ [cytosol] + L-Tryptophan [cytosol] | several | - | WP_058374811.1 | -
L-tyrosine reversible transport via proton symport (periplasm) | H+ [periplasm] + L-Tyrosine [periplasm] <=> H+ [cytosol] + L-Tyrosine [cytosol] | several | - | WP_058374811.1 or WP_083497524.1 | -
Xanthine reversible transport (periplasm) | Xanthine [periplasm] <=> Xanthine [cytosol] | several | - | - | -
L-xylulose transport in via proton symport (periplasm) | H+ [periplasm] + L-Xylulose [periplasm] => H+ [cytosol] + L-Xylulose [cytosol] | several | - | - | -
Lysine/Cadaverine antiporter (periplasm) | 1,5-Diaminopentane [cytosol] + H+ [periplasm] + L-Lysine [periplasm] => H+ [cytosol] + L-Lysine [cytosol] + 1,5-Diaminopentane [periplasm] | several | - | - | -
L-lysine transport out via proton antiport (cytoplasm to periplasm) | L-Lysine [cytosol] + H+ [periplasm] => H+ [cytosol] + L-Lysine [periplasm] | several | - | WP_058373870.1 | -
D-arabinose transport via proton symport (periplasm) | H+ [periplasm] + D Arabinose [periplasm] => H+ [cytosol] + D Arabinose [cytosol] | several | - | WP_058374054.1 | -
D-arabinose transport via proton antiport (periplasm) | H+ [periplasm] + D Arabinose [cytosol] => H+ [cytosol] + D Arabinose [periplasm] | several | - | WP_058373052.1 or WP_058373282.1 | -
Lactose transport via proton aniport (periplasm) | Lactose [cytosol] + H+ [periplasm] => H+ [cytosol] + Lactose [periplasm] | several | - | WP_058373052.1 | -
Lactose transport via proton symport (periplasm) | H+ [periplasm] + Lactose [periplasm] <=> H+ [cytosol] + Lactose [cytosol] | several | - | - | -
L-threonine efflux transport via proton antiport (periplasm) | L-Threonine [cytosol] + H+ [periplasm] => H+ [cytosol] + L-Threonine [periplasm] | several | - | WP_058372441.1 or WP_058374890.1 | -
L-threonine  via sodium symport (periplasm) | Sodium [periplasm] + L-Threonine [periplasm] => Sodium [cytosol] + L-Threonine [cytosol] | several | - | WP_058373695.1 | -